Organism: Rattus norvegicus (translated from human by orthology)

Regulation collected from pathway and interaction resources:
1. Elk1 (ETS domain-containing protein Elk-1) induces transcription of [this gene product] [ExTRI, NTNU.Curated; PMID 20236318]
2. Ets1 induces transcription of [this gene product] [ExTRI, NTNU.Curated, PAZAR, DoRothEA confidence D; PMID 20236318]
3. Binding partners, no direction known: Hspa8 [HPRD, SPIKE; PMID 16169070]

Target: Dpp3
Identifier: O55096
Protein name: Dipeptidyl peptidase 3